Cysteine Metabolism in Streptomyces griseochromogenes ATCC 14511
Subsystem of EMBL GEMs Streptomyces griseochromogenes ATCC 14511, a genome-scale metabolic model of Streptomyces griseochromogenes ATCC 14511. It holds 9 reactions and 19 genes.
The model file names no subsystems; reactions are grouped by the subsystem or pathway that their identifiers have in BiGG, VMH, KEGG or MetaCyc, so a group may be only a fragment of its pathway.

reaction | equation | compartment | EC | gene rule | PMID
Alanyl aminopeptidase (cys-gly) | Cys-Gly + H2O -> L-Cysteine + Glycine | cytosol | 3.4.13.18 | WP_067313691.1 or WP_067314558.1 or WP_067317999.1 | -
Cysteine Desulfhydrase | L-Cysteine + H2O -> Hydrogen sulfide + Ammonium + Pyruvate | cytosol | 4.4.1.8 | WP_067305051.1 or WP_067311504.1 | -
Cysteine synthase | O-Acetyl-L-serine + Hydrogen sulfide -> Acetate + L-Cysteine + H+ | cytosol | 2.5.1.65 | WP_067304920.1 or WP_067305952.1 or WP_067308793.1 or WP_067310519.1 or WP_067315013.1 | -
Sulfate adenyltransferase | ATP + GTP + H2O + Sulfate -> Adenosine 5'-phosphosulfate + GDP + Phosphate + Diphosphate | cytosol | 2.7.7.4 | WP_067299840.1 or (WP_067302712.1 and WP_067302715.1) | -
Adenylyl-sulfate kinase | Adenosine 5'-phosphosulfate + ATP -> ADP + H+ + 3'-Phosphoadenylyl sulfate | cytosol | 2.7.1.25 | WP_067302718.1 or (WP_067302712.1 and WP_067302715.1) | -
Phosphoadenylyl-sulfate reductase (thioredoxin) | 3'-Phosphoadenylyl sulfate + Reduced thioredoxin -> 2 H+ + Adenosine 3',5'-bisphosphate + Sulfite + Oxidized thioredoxin | cytosol | 1.8.4.8 | WP_067300909.1 or WP_067302721.1 or WP_067304762.1 | -
3',5'-bisphosphate nucleotidase | H2O + Adenosine 3',5'-bisphosphate -> AMP + Phosphate | cytosol | 3.1.3.7 | WP_067302847.1 | -
S-sulfo-L-cysteine sulfite lyase | 2 Reduced glutathione + S-Sulfo-L-cysteine -> L-Cysteine + Oxidized glutathione + H+ + Sulfite | cytosol | - | - | -
Serine O-acetyltransferase | Acetyl-CoA + L-Serine <-> O-Acetyl-L-serine + CoA | cytosol | 2.3.1.30 | WP_067313221.1 | -

Genes: WP_067302718.1, WP_067302712.1, WP_067302715.1, WP_067313691.1, WP_067314558.1, WP_067317999.1, WP_067302847.1, WP_067305051.1, WP_067311504.1, WP_067304920.1, WP_067305952.1, WP_067308793.1, WP_067310519.1, WP_067315013.1, WP_067300909.1, WP_067302721.1, WP_067304762.1, WP_067299840.1, WP_067313221.1